Pathway: Purine metabolism - Francisella hispaniensis 3523
KEGG pathway fcn00230
Organism: Francisella hispaniensis 3523 (Prokaryotes > Bacteria > other Gammaproteobacteria > Francisella)
Genes are placed on KEGG's reference pathway by orthology. The organism may not use every step.
Class: Metabolism > Nucleotide metabolism

[De novo purine biosynthesis, PRPP + glutamine => IMP (module M00048, complete in this genome)]
1. 5-Phospho-alpha-D-ribose 1-diphosphate + L-Glutamine => 5-Phosphoribosylamine. 5-Phosphoribosylamine + Diphosphate + L-Glutamate <=> L-Glutamine + 5-Phospho-alpha-D-ribose 1-diphosphate + H2O (R01072, EC 2.4.2.14). Catalysed by amidophosphoribosyltransferase: FN3523_1772.
2. 5-Phosphoribosylamine => 5'-Phosphoribosylglycinamide. ATP + 5-Phosphoribosylamine + Glycine <=> ADP + Orthophosphate + 5'-Phosphoribosylglycinamide (R04144, EC 6.3.4.13). Catalysed by fusion protein PurCD: FN3523_0384.
3. 5'-Phosphoribosylglycinamide => 5'-Phosphoribosyl-N-formylglycinamide. 10-Formyltetrahydrofolate + 5'-Phosphoribosylglycinamide <=> Tetrahydrofolate + 5'-Phosphoribosyl-N-formylglycinamide (R04325, EC 2.1.2.2). Catalysed by phosphoribosylglycinamide formyltransferase 1: FN3523_0385. Alternatively: Formate + ATP + 5'-Phosphoribosylglycinamide <=> ADP + Orthophosphate + 5'-Phosphoribosyl-N-formylglycinamide (R06974, EC 6.3.1.21). Catalysed by phosphoribosylglycinamide formyltransferase 2: FN3523_1815.
4. 5'-Phosphoribosyl-N-formylglycinamide => 2-(Formamido)-N1-(5'-phosphoribosyl)acetamidine. ATP + 5'-Phosphoribosyl-N-formylglycinamide + L-Glutamine + H2O <=> ADP + Orthophosphate + 2-(Formamido)-N1-(5'-phosphoribosyl)acetamidine + L-Glutamate (R04463, EC 6.3.5.3). Catalysed by phosphoribosylformylglycinamidine synthase: FN3523_1771.
5. 2-(Formamido)-N1-(5'-phosphoribosyl)acetamidine => Aminoimidazole ribotide. ATP + 2-(Formamido)-N1-(5'-phosphoribosyl)acetamidine <=> ADP + Orthophosphate + Aminoimidazole ribotide (R04208, EC 6.3.3.1). Catalysed by phosphoribosylformylglycinamidine cyclo-ligase: FN3523_0383.
6. Aminoimidazole ribotide => 5-Carboxyamino-1-(5-phospho-D-ribosyl)imidazole. ATP + Aminoimidazole ribotide + HCO3- <=> ADP + Orthophosphate + 5-Carboxyamino-1-(5-phospho-D-ribosyl)imidazole (R07404, EC 6.3.4.18). Catalysed by 5-(carboxyamino)imidazole ribonucleotide synthase: FN3523_0387.
7. 5-Carboxyamino-1-(5-phospho-D-ribosyl)imidazole <=> 1-(5-Phospho-D-ribosyl)-5-amino-4-imidazolecarboxylate (R07405, EC 5.4.99.18). Catalysed by 5-(carboxyamino)imidazole ribonucleotide mutase: FN3523_0386.
8. 1-(5-Phospho-D-ribosyl)-5-amino-4-imidazolecarboxylate <=> 1-(5'-Phosphoribosyl)-5-amino-4-(N-succinocarboxamide)-imidazole. ATP + 1-(5-Phospho-D-ribosyl)-5-amino-4-imidazolecarboxylate + L-Aspartate <=> ADP + Orthophosphate + 1-(5'-Phosphoribosyl)-5-amino-4-(N-succinocarboxamide)-imidazole (R04591, EC 6.3.2.6). Catalysed by fusion protein PurCD: FN3523_0384.
9. 1-(5'-Phosphoribosyl)-5-amino-4-(N-succinocarboxamide)-imidazole <=> 1-(5'-Phosphoribosyl)-5-amino-4-imidazolecarboxamide. 1-(5'-Phosphoribosyl)-5-amino-4-(N-succinocarboxamide)-imidazole <=> Fumarate + 1-(5'-Phosphoribosyl)-5-amino-4-imidazolecarboxamide (R04559, EC 4.3.2.2). Catalysed by adenylosuccinate lyase: FN3523_1762.
10. 1-(5'-Phosphoribosyl)-5-amino-4-imidazolecarboxamide => 1-(5'-Phosphoribosyl)-5-formamido-4-imidazolecarboxamide. 10-Formyltetrahydrofolate + 1-(5'-Phosphoribosyl)-5-amino-4-imidazolecarboxamide <=> Tetrahydrofolate + 1-(5'-Phosphoribosyl)-5-formamido-4-imidazolecarboxamide (R04560, EC 2.1.2.3). Catalysed by phosphoribosylaminoimidazolecarboxamide formyltransferase / IMP cyclohydrolase: FN3523_0161.
11. 1-(5'-Phosphoribosyl)-5-formamido-4-imidazolecarboxamide <=> IMP. IMP + H2O <=> 1-(5'-Phosphoribosyl)-5-formamido-4-imidazolecarboxamide (R01127, EC 3.5.4.10). Catalysed by phosphoribosylaminoimidazolecarboxamide formyltransferase / IMP cyclohydrolase: FN3523_0161.

[Guanine ribonucleotide biosynthesis, IMP => GDP,GTP (module M00050, complete in this genome)]
1. IMP => Xanthosine 5'-phosphate. IMP + NAD+ + H2O <=> Xanthosine 5'-phosphate + NADH + H+ (R01130, EC 1.1.1.205). Catalysed by IMP dehydrogenase: FN3523_0610.
2. Xanthosine 5'-phosphate => GMP. ATP + Xanthosine 5'-phosphate + Ammonia <=> AMP + Diphosphate + GMP (R01230, EC 6.3.5.2). Catalysed by GMP synthase (glutamine-hydrolysing): FN3523_0880. Alternatively: ATP + Xanthosine 5'-phosphate + L-Glutamine + H2O <=> AMP + Diphosphate + GMP + L-Glutamate (R01231, EC 6.3.5.2). Catalysed by GMP synthase (glutamine-hydrolysing): FN3523_0880.
3. GMP <=> GDP. ATP + GMP <=> ADP + GDP (R00332, EC 2.7.4.8). Catalysed by guanylate kinase: FN3523_0642.
4. GDP <=> GTP. ATP + GDP <=> ADP + GTP (R00330, EC 2.7.4.6). Catalysed by nucleoside-diphosphate kinase: FN3523_0256.

[Adenine ribonucleotide biosynthesis, IMP => ADP,ATP (module M00049, complete in this genome)]
1. IMP => N6-(1,2-Dicarboxyethyl)-AMP. GTP + IMP + L-Aspartate <=> GDP + Orthophosphate + N6-(1,2-Dicarboxyethyl)-AMP (R01135, EC 6.3.4.4). Catalysed by adenylosuccinate synthase: FN3523_0162.
2. N6-(1,2-Dicarboxyethyl)-AMP => AMP. N6-(1,2-Dicarboxyethyl)-AMP <=> Fumarate + AMP (R01083, EC 4.3.2.2). Catalysed by adenylosuccinate lyase: FN3523_1762.
3. AMP <=> ADP. ATP + AMP <=> 2 ADP (R00127, EC 2.7.4.3). Catalysed by adenylate kinase: FN3523_1177.
4. ADP <=> ATP. ATP + NDP <=> ADP + Nucleoside triphosphate (R00331, EC 2.7.4.6). Catalysed by nucleoside-diphosphate kinase: FN3523_0256.

[Deoxyribonucleotide biosynthesis, ADP/GDP/CDP/UDP => dATP/dGTP/dCTP/dUTP (module M00053, complete in this genome)]
1. ADP => dADP. dADP + Thioredoxin disulfide + H2O <=> Thioredoxin + ADP (R02017, EC 1.17.4.1). Catalysed by ribonucleoside-diphosphate reductase alpha chain: FN3523_1086; ribonucleoside-diphosphate reductase beta chain: FN3523_1088.
2. dADP <=> dATP. ATP + dADP <=> ADP + dATP (R01137, EC 2.7.4.6). Catalysed by nucleoside-diphosphate kinase: FN3523_0256.
3. New starting compound: GDP => dGDP. dGDP + Thioredoxin disulfide + H2O <=> GDP + Thioredoxin (R02019, EC 1.17.4.1). Catalysed by ribonucleoside-diphosphate reductase alpha chain: FN3523_1086; ribonucleoside-diphosphate reductase beta chain: FN3523_1088.
4. dGDP <=> dGTP. ATP + dGDP <=> ADP + dGTP (R01857, EC 2.7.4.6). Catalysed by nucleoside-diphosphate kinase: FN3523_0256.
5. New starting compound: CDP => dCDP. dCDP + Thioredoxin disulfide + H2O <=> Thioredoxin + CDP (R02024, EC 1.17.4.1). Catalysed by ribonucleoside-diphosphate reductase alpha chain: FN3523_1086; ribonucleoside-diphosphate reductase beta chain: FN3523_1088.
6. dCDP => dCTP. ATP + dCDP <=> ADP + dCTP (R02326, EC 2.7.4.6). Catalysed by nucleoside-diphosphate kinase: FN3523_0256.
7. New starting compound: UDP => dUDP. dUDP + Thioredoxin disulfide + H2O <=> Thioredoxin + UDP (R02018, EC 1.17.4.1). Catalysed by ribonucleoside-diphosphate reductase alpha chain: FN3523_1086; ribonucleoside-diphosphate reductase beta chain: FN3523_1088.
8. dUDP => dUTP. ATP + dUDP <=> ADP + dUTP (R02331, EC 2.7.4.6). Catalysed by nucleoside-diphosphate kinase: FN3523_0256.

[Further reactions]
* Adenosine => Inosine. Adenosine + H2O <=> Inosine + Ammonia (R01560, EC 3.5.4.4). Catalysed by purine-nucleoside/S-methyl-5'-thioadenosine phosphorylase / adenosine deaminase: FN3523_0799.
* Inosine <=> Hypoxanthine. Inosine + Orthophosphate <=> Hypoxanthine + alpha-D-Ribose 1-phosphate (R01863, EC 2.4.2.1). Catalysed by purine-nucleoside phosphorylase: FN3523_0618; purine-nucleoside/S-methyl-5'-thioadenosine phosphorylase / adenosine deaminase: FN3523_0799.
* Guanosine <=> Guanine. Guanosine + Orthophosphate <=> Guanine + alpha-D-Ribose 1-phosphate (R02147, EC 2.4.2.1). Catalysed by purine-nucleoside phosphorylase: FN3523_0618; purine-nucleoside/S-methyl-5'-thioadenosine phosphorylase / adenosine deaminase: FN3523_0799.
* D-Ribose 5-phosphate => 5-Phospho-alpha-D-ribose 1-diphosphate. ATP + D-Ribose 5-phosphate <=> AMP + 5-Phospho-alpha-D-ribose 1-diphosphate (R01049, EC 2.7.6.1). Catalysed by ribose-phosphate pyrophosphokinase: FN3523_0663.
* 1-(5'-Phosphoribosyl)-5-amino-4-imidazolecarboxamide <=> 5-Amino-4-imidazolecarboxyamide. 1-(5'-Phosphoribosyl)-5-amino-4-imidazolecarboxamide + Diphosphate <=> 5-Amino-4-imidazolecarboxyamide + 5-Phospho-alpha-D-ribose 1-diphosphate (R04378, EC 2.4.2.7). Catalysed by adenine phosphoribosyltransferase: FN3523_1692.
* Adenine => Hypoxanthine. Adenine + H2O <=> Hypoxanthine + Ammonia (R01244, EC 3.5.4.2). Catalysed by adenine deaminase: FN3523_0579.
* Hypoxanthine => IMP. IMP + Diphosphate <=> Hypoxanthine + 5-Phospho-alpha-D-ribose 1-diphosphate (R01132, EC 2.4.2.8). Catalysed by hypoxanthine phosphoribosyltransferase: FN3523_0163.
* Adenine <=> Deoxyadenosine. Deoxyadenosine + Orthophosphate <=> Adenine + 2-Deoxy-D-ribose 1-phosphate (R02557, EC 2.4.2.1). Catalysed by purine-nucleoside phosphorylase: FN3523_0618.
* dAMP <=> dADP. ATP + dAMP <=> ADP + dADP (R01547, EC 2.7.4.3). Catalysed by adenylate kinase: FN3523_1177.
* Deoxyinosine <=> Hypoxanthine. Deoxyinosine + Orthophosphate <=> Hypoxanthine + 2-Deoxy-D-ribose 1-phosphate (R02748, EC 2.4.2.1). Catalysed by purine-nucleoside phosphorylase: FN3523_0618.
* AMP <=> Adenine. AMP + Diphosphate <=> Adenine + 5-Phospho-alpha-D-ribose 1-diphosphate (R00190, EC 2.4.2.7). Catalysed by adenine phosphoribosyltransferase: FN3523_1692.
* Adenosine <=> Adenine. Adenosine + Orthophosphate <=> Adenine + alpha-D-Ribose 1-phosphate (R01561, EC 2.4.2.1). Catalysed by purine-nucleoside phosphorylase: FN3523_0618; purine-nucleoside/S-methyl-5'-thioadenosine phosphorylase / adenosine deaminase: FN3523_0799.
* Xanthine => Xanthosine 5'-phosphate. Xanthosine 5'-phosphate + Diphosphate <=> Xanthine + 5-Phospho-alpha-D-ribose 1-diphosphate (R02142, EC 2.4.2.8). Catalysed by hypoxanthine phosphoribosyltransferase: FN3523_0163.
* Xanthosine <=> Xanthine. Xanthosine + Orthophosphate <=> Xanthine + alpha-D-Ribose 1-phosphate (R02297, EC 2.4.2.1). Catalysed by purine-nucleoside phosphorylase: FN3523_0618.
* P1,P4-Bis(5'-adenosyl)tetraphosphate => ADP. P1,P4-Bis(5'-adenosyl)tetraphosphate + H2O <=> 2 ADP (R00125, EC 3.6.1.41). Catalysed by bis(5'-nucleosyl)-tetraphosphatase (symmetrical): FN3523_0503.
* Guanine => GMP. GMP + Diphosphate <=> Guanine + 5-Phospho-alpha-D-ribose 1-diphosphate (R01229, EC 2.4.2.8). Catalysed by hypoxanthine phosphoribosyltransferase: FN3523_0163.
* dGTP => dGMP. dGTP + H2O <=> dGMP + Diphosphate (R01855, EC 3.6.1.-). Catalysed by XTP/dITP diphosphohydrolase: FN3523_1535.
* dGMP <=> dGDP. ATP + dGMP <=> ADP + dGDP (R02090, EC 2.7.4.8). Catalysed by guanylate kinase: FN3523_0642.
* N6-Succino-2-amino-2'-deoxyadenylate => dZMP. N6-Succino-2-amino-2'-deoxyadenylate <=> dZMP + Fumarate (R12851, EC 4.3.2.2). Catalysed by adenylosuccinate lyase: FN3523_1762.
* dZMP => dZDP. dZMP + ATP <=> dZDP + ADP (R12852, EC 2.7.4.8). Catalysed by guanylate kinase: FN3523_0642.
* dZDP => dZTP. dZDP + ATP <=> dZTP + ADP (R12853, EC 2.7.4.6). Catalysed by nucleoside-diphosphate kinase: FN3523_0256.
* Deoxyguanosine <=> Guanine. Deoxyguanosine + Orthophosphate <=> Guanine + 2-Deoxy-D-ribose 1-phosphate (R01969, EC 2.4.2.1). Catalysed by purine-nucleoside phosphorylase: FN3523_0618.
* dGTP => Deoxyguanosine. dGTP + H2O <=> Deoxyguanosine + Triphosphate (R01856, EC 3.1.5.1). Catalysed by dGTPase: FN3523_0577.
* GTP => Guanosine 3'-diphosphate 5'-triphosphate. ATP + GTP <=> AMP + Guanosine 3'-diphosphate 5'-triphosphate (R00429, EC 2.7.6.5). Catalysed by GTP pyrophosphokinase: FN3523_1581; GTP diphosphokinase / guanosine-3',5'-bis(diphosphate) 3'-diphosphatase: FN3523_1242.
* Guanosine 3'-diphosphate 5'-triphosphate <=> Guanosine 3',5'-bis(diphosphate). Guanosine 3'-diphosphate 5'-triphosphate + H2O <=> Guanosine 3',5'-bis(diphosphate) + Orthophosphate (R03409, EC 3.6.1.11, 3.6.1.40). Catalysed by exopolyphosphatase / guanosine-5'-triphosphate,3'-diphosphate pyrophosphatase: FN3523_1472.
* Guanosine 3',5'-bis(diphosphate) <=> GDP. Guanosine 3',5'-bis(diphosphate) + H2O <=> GDP + Diphosphate (R00336, EC 3.1.7.2). Catalysed by GTP diphosphokinase / guanosine-3',5'-bis(diphosphate) 3'-diphosphatase: FN3523_1242.
* IDP <=> ITP. ATP + IDP <=> ADP + ITP (R00722, EC 2.7.4.6). Catalysed by nucleoside-diphosphate kinase: FN3523_0256.
* ITP => IMP. ITP + H2O <=> IMP + Diphosphate (R00720, EC 3.6.1.66). Catalysed by XTP/dITP diphosphohydrolase: FN3523_1535.
* alpha-D-Ribose 1-phosphate <=> D-Ribose 5-phosphate (R01057, EC 5.4.2.2, 5.4.2.7). Catalysed by phosphoglucomutase: FN3523_0474; phosphopentomutase: FN3523_1666.
* XTP => Xanthosine 5'-phosphate. XTP + H2O <=> Xanthosine 5'-phosphate + Diphosphate (R02720, EC 3.6.1.66). Catalysed by XTP/dITP diphosphohydrolase: FN3523_1535.
* dIDP <=> dITP. ATP + dIDP <=> ADP + dITP (R03530, EC 2.7.4.6). Catalysed by nucleoside-diphosphate kinase: FN3523_0256.
* dITP => 2'-Deoxyinosine 5'-phosphate. dITP + H2O <=> 2'-Deoxyinosine 5'-phosphate + Diphosphate (R03531, EC 3.6.1.66). Catalysed by XTP/dITP diphosphohydrolase: FN3523_1535.
* Sulfate => Adenylyl sulfate. ATP + Sulfate <=> Diphosphate + Adenylyl sulfate (R00529, EC 2.7.7.4). Catalysed by sulfate adenylyltransferase subunit 1: FN3523_0850; sulfate adenylyltransferase subunit 2: FN3523_0848.
* Adenylyl sulfate => 3'-Phosphoadenylyl sulfate. ATP + Adenylyl sulfate <=> ADP + 3'-Phosphoadenylyl sulfate (R00509, EC 2.7.1.25). Catalysed by adenylylsulfate kinase: FN3523_0851.

[Modules complete in this genome]
* De novo purine biosynthesis, PRPP + glutamine => IMP (M00048)
* Adenine ribonucleotide biosynthesis, IMP => ADP,ATP (M00049)
* Guanine ribonucleotide biosynthesis, IMP => GDP,GTP (M00050)
* Deoxyribonucleotide biosynthesis, ADP/GDP/CDP/UDP => dATP/dGTP/dCTP/dUTP (M00053)
* PRPP biosynthesis, ribose-5P => PRPP (M00005)
